L-histidine degradation into L-glutamate in Phnomibacter ginsenosidimutans

Class: Amino-acid degradation. Proteins placed by automatic annotation (unreviewed entries).

Sub-pathway: N-formimidoyl-L-glutamate from L-histidine
Step 1 of 3: histidine ammonia-lyase (EC 4.3.1.3). Genes: hutH (GLV81_11070, A0A6I6GLP1)
  L-histidine = trans-urocanate + NH4(+) [RHEA:21232]
Step 3 of 3: imidazolonepropionase (EC 3.5.2.7). Genes: hutI (GLV81_10915, A0A6I6GNP4)
  4-imidazolone-5-propanoate + H2O = N-formimidoyl-L-glutamate [RHEA:23660]
